# Solute transport > channels > MCU calcium uniporter complex

Organism: Pisum sativum
Source: MapMan bin assignment (PLAZA 5.0)

Solute transport > channels > MCU calcium uniporter complex > channel component MCU (5):
Psat4g091040 Psat2g048840 Psat0s968g0040 Psat5g146200 Psat2g162400

Solute transport > channels > MCU calcium uniporter complex > regulator component MICU (3):
Psat6g028080, Psat5g031560, Psat4g034360

Identifier: 24.3.15
Parent bin: Solute transport > channels
Child terms with annotated genes: Solute transport > channels > MCU calcium uniporter complex > channel component MCU (5); Solute transport > channels > MCU calcium uniporter complex > regulator component MICU (3)
